EMBL GEMs Salinispira pacifica L21 RPul D2: Threonine and Lysine Metabolism
Organism: Salinispira pacifica L21 RPul D2
11 reactions and 10 genes.
The model file names no subsystems; reactions are grouped by the subsystem or pathway that their identifiers have in BiGG, VMH, KEGG or MetaCyc, so a group may be only a fragment of its pathway.

reaction | equation | compartment | EC | gene rule | PMID
ASPK: Aspartate kinase | L-Aspartate + ATP <-> 4-Phospho-L-aspartate + ADP | cytosol | 2.7.2.4 | WP_024266451.1 or WP_024267275.1 | -
ATHRDHr: L-allo-threonine dehydrogenase | L-Allo-threonine + NADP+ <-> L-2-Amino-3-oxobutanoate + H+ + NADPH | cytosol | 1.1.1.381 | WP_024267097.1 | -
HSDy: Homoserine dehydrogenase (NADPH) | L-Homoserine + NADP+ <-> L-Aspartate 4-semialdehyde + H+ + NADPH | cytosol | 1.1.1.3 | WP_024266451.1 or WP_053335531.1 | -
DHDPS: Dihydrodipicolinate synthase | L-Aspartate 4-semialdehyde + Pyruvate -> 2,3-Dihydrodipicolinate + H+ + 2 H2O | cytosol | - | WP_024267453.1 | -
DHDPRy: Dihydrodipicolinate reductase (NADPH) | 2,3-Dihydrodipicolinate + H+ + NADPH -> NADP+ + 2,3,4,5-Tetrahydrodipicolinate | cytosol | 1.3.1.26 | WP_024267454.1 | -
THDPS: Tetrahydrodipicolinate succinylase | H2O + Succinyl-CoA + 2,3,4,5-Tetrahydrodipicolinate -> CoA + N-Succinyl-2-L-amino-6-oxoheptanedioate | cytosol | 2.3.1.117 | WP_041401678.1 | -
SDPTA: Succinyldiaminopimelate transaminase | 2-Oxoglutarate + N-Succinyl-LL-2,6-diaminoheptanedioate <-> L-Glutamate + N-Succinyl-2-L-amino-6-oxoheptanedioate | cytosol | 2.6.1.17 | - | -
SDPDS: Succinyl-diaminopimelate desuccinylase | H2O + N-Succinyl-LL-2,6-diaminoheptanedioate -> LL-2,6-Diaminoheptanedioate + Succinate | cytosol | 3.5.1.18 | - | -
DAPE: Diaminopimelate epimerase | LL-2,6-Diaminoheptanedioate <-> Meso-2,6-Diaminoheptanedioate | cytosol | 5.1.1.7 | - | -
DAPDC: Diaminopimelate decarboxylase | Meso-2,6-Diaminoheptanedioate + H+ -> CO2 + L-Lysine | cytosol | 4.1.1.20 | WP_024266394.1 | -
THRS: Threonine synthase | H2O + O-Phospho-L-homoserine -> Phosphate + L-Threonine | cytosol | 4.2.3.1 | WP_024266452.1 or WP_024267358.1 | -

Genes: WP_024266451.1, WP_024267275.1, WP_024267097.1, WP_024266394.1, WP_024267454.1, WP_024267453.1, WP_053335531.1, WP_041401678.1, WP_024266452.1, WP_024267358.1